L-threonine biosynthesis in Ruegeria arenilitoris

Class: Amino-acid biosynthesis. Proteins placed by automatic annotation (unreviewed entries).

Sub-pathway: L-threonine from L-aspartate
Step 1 of 5: aspartate kinase (EC 2.7.2.4). Genes: ask (RUA8715_01282, A0A238K0Z0)
  L-aspartate + ATP = 4-phospho-L-aspartate + ADP [RHEA:23776]
Step 2 of 5: aspartate-semialdehyde dehydrogenase (EC 1.2.1.11). Genes: asd2 (RUA8715_02440, A0A238KNI5)
  L-aspartate 4-semialdehyde + phosphate + NADP(+) = 4-phospho-L-aspartate + NADPH + H(+) [RHEA:24284]
Step 5 of 5: threonine synthase (EC 4.2.3.1). Genes: thrC (RUA8715_01300, A0A238JZT4)
  O-phospho-L-homoserine + H2O = L-threonine + phosphate [RHEA:10840]

Not placed at a step:
Other members. Genes: hom (RUA8715_00122, A0A238JRE9)
